Organism: Solanum lycopersicum
Source: LycoCyc Gramene table (computationally predicted pathway/genome database)

Reactions in order:
1. β-D-fructofuranose 6-phosphate <=> α-D-glucose 6-phosphate (EC 5.3.1.9)
   enzyme: glucose-6-phosphate isomerase, encoded by SGN-U576754, SGN-U568685, SGN-U576755
2. D-glucopyranose 6-phosphate + NADPH + H+ <=> D-sorbitol 6-phosphate + NADP+ (EC 1.1.1.200)
   enzyme: NADP-dependent D-sorbitol-6-phosphate dehydrogenase, encoded by SGN-U584325
3. D-sorbitol 6-phosphate + H2O => D-sorbitol + phosphate (EC 3.1.3.50)
   no enzyme is linked to this step in the database

Genes (4): SGN-U576754, SGN-U568685, SGN-U576755, SGN-U584325

Pathway name: sorbitol biosynthesis I

Identifier: PWY-5054
Synonyms: D-glucitol biosynthesis I
Pathway class: Sugar Derivative Biosynthesis; Sorbitol Biosynthesis
Linked pathways: β-D-fructofuranose 6-phosphate -> sucrose biosynthesis -> Calvin-Benson-Bassham cycle; D-sorbitol -> sorbitol degradation
Expected taxonomic range: Rosaceae
Evidence in the reference record: experimental
References: PMID 7757342

Summary (from the reference record of this pathway):
General information: Sorbitol is a hexitol, an alditol found in higher plants. In Rosaceae plants, sorbitol is the main photoassimilate produced in the leaves from which it is translocated to sink tissues. Sorbitol synthesis shares a common hexose phosphate pool with sucrose synthesis, and it was recently shown in apple that synthesis pathways are not independent from one another. Indeed, sucrose-phosphate synthase was shown to be inhibited by D-sorbitol 6-phosphate, an intermediate in the biosynthesis pathway of sorbitol.
